Riboflavin/FAD biosynthesis in Roseovarius mucosus SMR3

Genome GCF_002080415.1 (Alphaproteobacteria); 8 of 12 orthologous groups present.

- ribA, GTP cyclohydrolase II (COG0807; EC 3.5.4.25): ROSMUCSMR3_RS03195 (WP_008282330.1, 362 aa), ROSMUCSMR3_RS05775 (WP_008280667.1, 383 aa)
- ArfB, 2-amino-5-formylamino-6-ribosylaminopyrimidin-4-one 5'-monophosphate deformylase (COG1402; EC 3.5.1.102): ROSMUCSMR3_RS13240 (WP_008279305.1, 266 aa)
- RibD1, Diaminohydroxyphosphoribosylaminopyrimidine deaminase (COG0117; EC 3.5.4.26): ROSMUCSMR3_RS05420 (WP_081508556.1, 356 aa)
- RibD2, 5-amino-6-(5-phosphoribosylamino)uracil reductase (COG1985; EC 1.1.1.193): ROSMUCSMR3_RS01635 (WP_008281091.1, 272 aa), ROSMUCSMR3_RS05420 (WP_081508556.1, 356 aa)
- RibB, 3,4-dihydroxy-2-butanone 4-phosphate synthase (COG0108; EC 4.1.99.12): ROSMUCSMR3_RS05775 (WP_008280667.1, 383 aa)
- RibE, 6,7-dimethyl-8-ribityllumazine synthase (COG0054; EC 2.5.1.78): ROSMUCSMR3_RS05770 (WP_081506720.1, 181 aa)
- RibC, Riboflavin synthase (COG0307; EC 2.5.1.9): ROSMUCSMR3_RS05960 (WP_081506747.1, 195 aa), ROSMUCSMR3_RS15395 (WP_081507875.1, 409 aa)
- RibF1, FAD synthase (COG0196; EC 2.7.7.2): ROSMUCSMR3_RS13500 (WP_081507630.1, 312 aa)
Not found in this genome: gch3 (COG2429), RibCA (COG1731), RifK (COG1339), RibL (COG0615)
